RNA processing > organelle machinery > RNA modification > C-to-U RNA editing
Eucalyptus grandis, MapMan bin assignment (PLAZA 5.0)

Identifier: 16.11.3.3
Parent bin: RNA processing > organelle machinery > RNA modification
Child terms with annotated genes: RNA processing > organelle machinery > RNA modification > C-to-U RNA editing > RNA editing factor (MORF) (5); RNA processing > organelle machinery > RNA modification > C-to-U RNA editing > RNA editing factor (ORRM) (5); RNA processing > organelle machinery > RNA modification > C-to-U RNA editing > RNA editing factor (OZ) (3); RNA processing > organelle machinery > RNA modification > C-to-U RNA editing > PPR-type RNA editing factor activities (59); RNA processing > organelle machinery > RNA modification > C-to-U RNA editing > RNA editing co-factor (WTG1) (1)

RNA processing > organelle machinery > RNA modification > C-to-U RNA editing > RNA editing factor (MORF) (5):
- LOC104428078 (multiple organellar RNA editing factor 3, mitochondrial)
- LOC104448525 (hypothetical protein)
- LOC104414450 (multiple organellar RNA editing factor 2, chloroplastic)
- LOC104445484 (DAG protein, chloroplastic)
- LOC104452683 (multiple organellar RNA editing factor 1, mitochondrial)

RNA processing > organelle machinery > RNA modification > C-to-U RNA editing > RNA editing factor (ORRM) (5):
- LOC104420557 (glycine-rich RNA-binding protein 2)
- LOC104450189 (organelle RRM domain-containing protein 2, mitochondrial)
- LOC104454104 (organelle RRM domain-containing protein 1, chloroplastic)
- LOC104456006 (glycine-rich RNA-binding protein 4, mitochondrial)
- LOC104418661 (organelle RRM domain-containing protein 2, mitochondrial)

RNA processing > organelle machinery > RNA modification > C-to-U RNA editing > RNA editing factor (OZ) (3):
- LOC104423556 (zinc finger protein VAR3, chloroplastic)
- LOC104435120 (DNA polymerase zeta catalytic subunit)
- LOC104443391 (zinc finger protein VAR3, chloroplastic)

RNA processing > organelle machinery > RNA modification > C-to-U RNA editing > PPR-type RNA editing factor activities (59):
Eucgr.C00595, Eucgr.F02828, Eucgr.J01294, Eucgr.J01626, Eucgr.K02532, Eucgr.L00294, LOC104414685, LOC104414794, LOC104417987, LOC104418373, LOC104418417, LOC104418477, LOC104419463, LOC104420494, LOC104422461, LOC104422821, LOC104423148, LOC104423443, LOC104423490, LOC104424900, LOC104425172, LOC104425365, LOC104425373, LOC104425835, LOC104426630,
LOC104432896, LOC104433014, LOC104433242, LOC104433593, LOC104434339, LOC104436659, LOC104436676, LOC104436712, LOC104437062, LOC104437746, LOC104438170, LOC104438485, LOC104441263, LOC104441886, LOC104443014, LOC104444011, LOC104446588, LOC104447744, LOC104448808, LOC104448983, LOC104449630, LOC104449748, LOC104450843, LOC104452255, LOC104452646,
LOC104452703, LOC104453445, LOC104453532, LOC104453550, LOC104453947, LOC104454067, LOC104454507, LOC104456604, LOC104456637

RNA processing > organelle machinery > RNA modification > C-to-U RNA editing > RNA editing co-factor (WTG1) (1):
- LOC104437658 (nephrocystin-3)
